Clusters of the STRING functional association network
Organism: Rhodanobacter denitrificans

Prosthetic group metabolic process: AGG89976.1, AGG89977.1, AGG89978.1, AGG89979.1, AGG89980.1, moaA
Homologous recombination, and DNA-templated DNA replication: dnaA, AGG87190.1, recF, gyrB, dnaG, AGG87506.1, polA, AGG87820.1, AGG88086.1, AGG88182.1, AGG88273.1, AGG88291.1, AGG88334.1, radA, recD, recB, recC, parE, dnaX, AGG88601.1, gyrA, uvrC, AGG89035.1, AGG89053.1, AGG89124.1, AGG89126.1, ligA, dnaQ, rnhA, AGG89363.1, uvrA, mutL, recX, recA, mutS, parC, uvrB, AGG90311.1, recG, priA, ligB, rep, topA
Nitrate metabolic process, and Nitrate transporter: AGG89968.1, AGG89969.1, AGG89971.1, AGG89972.1, AGG89973.1, AGG89974.1
DNA-templated DNA replication, and DNA repair: dnaA, recF, gyrB, dnaG, AGG87506.1, polA, AGG88086.1, AGG88273.1, AGG88334.1, radA, parE, gyrA, uvrC, AGG89035.1, AGG89124.1, ligA, uvrA, mutL, recX, recA, mutS, parC, uvrB, recG, ligB, rep, topA
Mixed, incl. DNA-templated DNA replication, and DNA repair complex: dnaA, recF, dnaG, AGG87506.1, polA, AGG88086.1, AGG88273.1, AGG88334.1, radA, uvrC, AGG89035.1, AGG89124.1, uvrA, mutL, recX, recA, mutS, uvrB, recG, rep, topA
Mixed, incl. Degradation of aromatic compounds, and Peptidase M13: AGG87490.1, AGG87652.1, AGG88235.1, AGG88236.1, AGG88237.1, AGG88238.1
Nucleotide excision repair, and DNA damage sensor activity: AGG87506.1, polA, AGG88086.1, AGG88273.1, uvrC, AGG89124.1, uvrA, mutL, recA, mutS, uvrB, rep, topA
Mostly uncharacterized, incl. RNA ligase activity, and Spore Coat Protein U domain: AGG87304.1, AGG87305.1, AGG87307.1, AGG87421.1, AGG87422.1, AGG87423.1, AGG87424.1, AGG87476.1, AGG87477.1, AGG87478.1, AGG87479.1, AGG87610.1, AGG88215.1, AGG88239.1, AGG88293.1, AGG88294.1, AGG88376.1, AGG88456.1, AGG88525.1, AGG88573.1, AGG88697.1, AGG88730.1, AGG89265.1, AGG89550.1, AGG89567.1, AGG89593.1, AGG89619.1, AGG89620.1, AGG89644.1, AGG89685.1, AGG90198.1, AGG90199.1, AGG90200.1, AGG90201.1, AGG90259.1, AGG90295.1, AGG90296.1, AGG90377.1, AGG90536.1, AGG90631.1, AGG90632.1, AGG90633.1, AGG90634.1, AGG90636.1, AGG90637.1
Mostly uncharacterized, incl. RNA ligase activity, and Spore Coat Protein U domain: AGG87304.1, AGG87305.1, AGG87307.1, AGG87476.1, AGG87477.1, AGG87478.1, AGG87479.1, AGG87610.1, AGG88215.1, AGG88239.1, AGG88293.1, AGG88294.1, AGG88376.1, AGG88456.1, AGG88525.1, AGG88573.1, AGG88697.1, AGG88730.1, AGG89265.1, AGG89550.1, AGG89567.1, AGG89593.1, AGG89619.1, AGG89620.1, AGG89644.1, AGG89685.1, AGG90198.1, AGG90199.1, AGG90200.1, AGG90201.1, AGG90259.1, AGG90295.1, AGG90296.1, AGG90377.1, AGG90536.1
Mostly uncharacterized, incl. Protein of unknown function DUF899, thioredoxin-like, and BON domain: AGG87304.1, AGG87305.1, AGG87307.1, AGG87610.1, AGG88239.1, AGG88573.1, AGG88730.1, AGG89265.1, AGG89550.1, AGG89593.1, AGG89644.1, AGG90198.1, AGG90199.1, AGG90200.1, AGG90201.1, AGG90259.1, AGG90536.1
Mixed, incl. Protein of unknown function DUF899, thioredoxin-like, and YdhG-like domain: AGG87610.1, AGG88239.1, AGG88730.1, AGG89550.1, AGG89593.1, AGG89644.1, AGG90198.1, AGG90199.1, AGG90200.1, AGG90201.1, AGG90259.1, AGG90536.1
Protein of unknown function DUF899, thioredoxin-like, and Peptidyl-glutamine modification: AGG89593.1, AGG90198.1, AGG90199.1, AGG90200.1, AGG90201.1
5-3 exonuclease, and Nuclease-related domain: polA, AGG88086.1, AGG88273.1, recA, topA
Mixed, incl. BON domain, and Cupredoxin-like domain: AGG87304.1, AGG87305.1, AGG87307.1, AGG88573.1, AGG89265.1
Mixed, incl. Spore Coat Protein U domain, and Regulation of protein targeting: AGG87476.1, AGG87477.1, AGG87478.1, AGG87479.1, AGG88215.1, AGG88293.1, AGG88294.1, AGG88376.1, AGG88456.1, AGG88525.1, AGG88697.1, AGG89567.1, AGG89685.1, AGG90295.1, AGG90296.1, AGG90377.1
Spore Coat Protein U domain, and RNA ligase activity: AGG87476.1, AGG87477.1, AGG87478.1, AGG87479.1, AGG89567.1
Regulation of protein targeting, and Response to peptide: AGG88215.1, AGG88376.1, AGG88456.1, AGG88697.1, AGG90377.1
Mixed, incl. NAD(P)H-binding , and AsnC-type HTH domain: AGG90631.1, AGG90632.1, AGG90633.1, AGG90634.1, AGG90636.1, AGG90637.1
Mixed, incl. TonB-dependent siderophore receptor, and TPM domain: AGG87916.1, AGG88014.1, AGG88050.1, AGG88051.1, AGG88052.1, AGG88053.1, AGG88054.1, AGG88055.1, AGG88056.1, AGG88057.1, AGG88058.1, AGG88059.1, AGG88353.1, AGG89307.1, AGG89308.1, AGG89722.1, AGG89723.1, AGG89724.1, AGG89725.1
Mixed, incl. Dipeptide transport, and Outer membrane protein beta-barrel family: AGG88050.1, AGG88051.1, AGG88052.1, AGG88053.1, AGG88054.1, AGG88055.1
Mixed, incl. TonB-dependent siderophore receptor, and Nucleoside transport: AGG87916.1, AGG88014.1, AGG88353.1, AGG89722.1, AGG89723.1, AGG89724.1, AGG89725.1
Mixed, incl. Organic anion transmembrane transporter activity, and Selenoprotein, putative: AGG87924.1, AGG87925.1, AGG87927.1, AGG87928.1, AGG87929.1, AGG87931.1, AGG87932.1, AGG88674.1, AGG90382.1, AGG90383.1, AGG90384.1, AGG90385.1
Response to starvation, and Selenoprotein, putative: AGG87924.1, AGG87925.1, AGG87927.1, AGG87928.1, AGG87929.1
Mixed, incl. Rieske [2Fe-2S] domain, and Carboxylic acid transport: AGG88674.1, AGG90382.1, AGG90383.1, AGG90384.1, AGG90385.1
Mixed, incl. Proline dehydrogenase activity, and Integrase, catalytic core: AGG87248.1, AGG87249.1, AGG87250.1, AGG88546.1, AGG88894.1, AGG89534.1
Mixed, incl. Nucleoplasm, and Calcineurin-like phosphoesterase domain, lpxH-type: AGG89419.1, AGG89420.1, AGG89421.1, AGG89422.1, AGG89423.1
Mostly uncharacterized, incl. Ferric iron binding, and Oxidoreductase activity, acting on single donors with incorporation of molecular oxygen: AGG87204.1, AGG87233.1, AGG87235.1, AGG87236.1, AGG87238.1, AGG87239.1, AGG87240.1, AGG87241.1, AGG87242.1, AGG87243.1, AGG87244.1, AGG87276.1, AGG87277.1, AGG87278.1, AGG87280.1, AGG87373.1, AGG87466.1, AGG87542.1, AGG87997.1, AGG87999.1, AGG88002.1, AGG88003.1, AGG88004.1, AGG88013.1, AGG88296.1, AGG88297.1, AGG88298.1, AGG88299.1, AGG88529.1, AGG88921.1, AGG89255.1, AGG89553.1, AGG89559.1, AGG89560.1, AGG89562.1, AGG89563.1, AGG90746.1, AGG90801.1, AGG90802.1, AGG90879.1, AGG90880.1, AGG90962.1, AGG90982.1, AGG90983.1, AGG90986.1
Mostly uncharacterized, incl. Ferroxidase activity, and Protein of unknown function (DUF1328): AGG87233.1, AGG87235.1, AGG87236.1, AGG87238.1, AGG87239.1, AGG87240.1, AGG87241.1, AGG87242.1, AGG87243.1, AGG87244.1, AGG87373.1, AGG87466.1, AGG87542.1, AGG87997.1, AGG87999.1, AGG88002.1, AGG88003.1, AGG88004.1, AGG88013.1, AGG88529.1, AGG89553.1, AGG89559.1, AGG89560.1, AGG89562.1, AGG89563.1, AGG90746.1, AGG90801.1, AGG90802.1, AGG90879.1, AGG90880.1, AGG90962.1
Mostly uncharacterized, incl. Ferroxidase activity, and Protein of unknown function (DUF1328): AGG87233.1, AGG87235.1, AGG87236.1, AGG87238.1, AGG87239.1, AGG87240.1, AGG87241.1, AGG87242.1, AGG87243.1, AGG87244.1, AGG87373.1, AGG87466.1, AGG87542.1, AGG88013.1, AGG88529.1, AGG89553.1, AGG89559.1, AGG89560.1, AGG89562.1, AGG89563.1, AGG90746.1, AGG90801.1, AGG90802.1, AGG90879.1, AGG90880.1, AGG90962.1
Mixed, incl. Ferroxidase activity, and Protein of unknown function (DUF1328): AGG87233.1, AGG87235.1, AGG87236.1, AGG87238.1, AGG87239.1, AGG87240.1, AGG87241.1, AGG87242.1, AGG87243.1, AGG87244.1, AGG87373.1, AGG87466.1, AGG87542.1, AGG88013.1, AGG90746.1, AGG90801.1, AGG90802.1, AGG90879.1, AGG90880.1
Mixed, incl. Ferroxidase activity, and Protein of unknown function (DUF1328): AGG87238.1, AGG87373.1, AGG87466.1, AGG87542.1, AGG88013.1, AGG90879.1, AGG90880.1
Mixed, incl. Transmembrane protein TqsA-like, and Cupin 2, conserved barrel: AGG87239.1, AGG87240.1, AGG87241.1, AGG87242.1, AGG87243.1, AGG87244.1
Mixed, incl. Photosynthesis, light reaction, and Twin-arginine translocation pathway, signal sequence, bacterial/archaeal: AGG88529.1, AGG89553.1, AGG89559.1, AGG89560.1, AGG89562.1, AGG89563.1, AGG90962.1
Mixed, incl. DNA ligase (ATP) activity, and Potassium ion transport: AGG87997.1, AGG87999.1, AGG88002.1, AGG88003.1, AGG88004.1
Mixed, incl. Pirin, and Major facilitator, sugar transporter-like: AGG87204.1, AGG87276.1, AGG87277.1, AGG87278.1, AGG87280.1, AGG88296.1, AGG88297.1, AGG88298.1, AGG88299.1, AGG88921.1, AGG89255.1, AGG90982.1, AGG90983.1, AGG90986.1
Mixed, incl. Flavodoxin-like fold, and DNA-binding protein Dps: AGG87276.1, AGG87277.1, AGG87278.1, AGG87280.1, AGG88921.1
Mixed, incl. Major facilitator, sugar transporter-like, and OsmC/Ohr family: AGG87204.1, AGG88296.1, AGG88297.1, AGG88298.1, AGG88299.1, AGG89255.1
Mixed, incl. Acriflavin resistance protein, and RND efflux pump, membrane fusion protein, barrel-sandwich domain: AGG87255.1, AGG87256.1, AGG87257.1, AGG87258.1, AGG87322.1, AGG87323.1, AGG87361.1, AGG87362.1, AGG87363.1, AGG87364.1, AGG87539.1, AGG88418.1, AGG88419.1, AGG88445.1, AGG88446.1, AGG88447.1, AGG88448.1, AGG88819.1, AGG88849.1, AGG88850.1, AGG88851.1, AGG88852.1, AGG88865.1, AGG88866.1, AGG88867.1, AGG88869.1, AGG88876.1, AGG88877.1, AGG88878.1, AGG88879.1, AGG88880.1, AGG88881.1, AGG88882.1, AGG88883.1, AGG88884.1, AGG88885.1, AGG88886.1, AGG89158.1, AGG89159.1, AGG89160.1, AGG89161.1, AGG89162.1, AGG89163.1, AGG89164.1, AGG89165.1, AGG89166.1, AGG89167.1, AGG90394.1, AGG90395.1, AGG90481.1, AGG90482.1, AGG90483.1, AGG90803.1, AGG90804.1, AGG90805.1
Mixed, incl. Acriflavin resistance protein, and RND efflux pump, membrane fusion protein: AGG87255.1, AGG87256.1, AGG87257.1, AGG87258.1, AGG87322.1, AGG87323.1, AGG87361.1, AGG87362.1, AGG87363.1, AGG87364.1, AGG87539.1, AGG88418.1, AGG88419.1, AGG88445.1, AGG88446.1, AGG88447.1, AGG88448.1, AGG88819.1, AGG88849.1, AGG88850.1, AGG88851.1, AGG88852.1, AGG88865.1, AGG88866.1, AGG88867.1, AGG88869.1, AGG89158.1, AGG89159.1, AGG89160.1, AGG89161.1, AGG89162.1, AGG89163.1, AGG89164.1, AGG89165.1, AGG89166.1, AGG89167.1, AGG90394.1, AGG90395.1, AGG90481.1, AGG90482.1, AGG90483.1, AGG90803.1, AGG90804.1, AGG90805.1
Acriflavin resistance protein, and RND efflux pump, membrane fusion protein: AGG87255.1, AGG87256.1, AGG87257.1, AGG87258.1, AGG87322.1, AGG87323.1, AGG87361.1, AGG87362.1, AGG87363.1, AGG87364.1, AGG87539.1, AGG88418.1, AGG88419.1, AGG88445.1, AGG88446.1, AGG88447.1, AGG88448.1, AGG88819.1, AGG88849.1, AGG88850.1, AGG88851.1, AGG88852.1, AGG88865.1, AGG88866.1, AGG88867.1, AGG88869.1, AGG90394.1, AGG90395.1, AGG90481.1, AGG90482.1, AGG90483.1, AGG90803.1, AGG90804.1, AGG90805.1
